78355.7 (emmamglass/ProbioticsAndWomensHealth): Exchange and demand reactions
Organism: Streptomyces somaliensis
48 reactions.

Boundary reactions, extracellular, both ways: L-Tyrosine; Fe2+; Ca2+; L-Histidine; L-Valine; Sulfate; Adenosine; L-Phenylalanine; Pyridoxol; BIOT; Thiamin; K+; L-Leucine; Citrulline; Choline; L-Proline; Mg; Oxaloacetate; Co2+; Riboflavin; L-Tryptophan; Mn2+; Cl-; Nicotinamide; L-Methionine; Folate; PAN; Deoxycytidine; Phosphate; Na+; Citrate; H+; D-mannose-6-phosphate; H2O; L-Alanine; L-Arginine; L-Asparagine; L-Aspartate; L-Cysteine; L-Glutamine; L-Glutamate; Glycine; L-Isoleucine; L-Lysine; L-Serine; L-Threonine; D-Glucose.
Boundary reactions, cytosol, leaves the system: Biomass.